Glycine, serine, alanine, and threonine metabolism in Gordonia rubripertincta NBRC 101908
Subsystem of AGORA2 Gordonia rubripertincta NBRC 101908, a genome-scale metabolic model of Gordonia rubripertincta NBRC 101908, version 2.01. It holds 19 reactions and 39 genes.
Reactions are grouped by the subsystem they have in other AGORA2 strains.

reaction | equation | compartment | EC | gene rule | PMID
aspartate kinase, irreversible | L-aspartate + ATP => 4-Phospho-L-aspartate + ADP | cytoplasm | - | 1077975.4.459.peg | -
aspartate-semialdehyde dehydrogenase | L-Aspartate 4-semialdehyde + NADP+ + phosphate <=> 4-Phospho-L-aspartate + H+ + NADPH | cytoplasm | 1.2.1.11 | 1077975.4.460_2.peg | -
choline dehydrogenase | Choline + NAD+ => betaine aldehyde + H+ + NADH | cytoplasm | 1.1.1.-, 1.1.1.1 | g.23931.CDS.231 or g.23931.CDS.4124 or g.23931.CDS.821 or g.23931.CDS.3196 or g.23931.CDS.3338 or g.23931.CDS.354 or g.23931.CDS.4429 or g.23931.CDS.1056 or g.23931.CDS.3920 or g.23931.CDS.96 or g.23931.CDS.1533 | -
betaine-aldehyde dehydrogenase | betaine aldehyde + H2O + NAD+ => glycine betaine + 2 H+ + NADH | cytoplasm | 1.2.1.8 | g.23931.CDS.862 or g.23931.CDS.1423 | -
betaine-aldehyde dehydrogenase | betaine aldehyde + H2O + NADP+ => glycine betaine + 2 H+ + NADPH | cytoplasm | 1.2.1.8 | g.23931.CDS.1423 or g.23931.CDS.862 | -
homoserine dehydrogenase (NADH) | L-homoserine + NAD+ <=> L-Aspartate 4-semialdehyde + H+ + NADH | cytoplasm | 1.1.1.3 | 1077975.4.1386.peg | -
homoserine dehydrogenase (NADPH) | L-homoserine + NADP+ <=> L-Aspartate 4-semialdehyde + H+ + NADPH | cytoplasm | 1.1.1.3 | 1077975.4.1386.peg | -
homoserine kinase | ATP + L-homoserine => ADP + H+ + O-phosphonato-L-homoserine(2-) | cytoplasm | 2.7.1.39 | 1077975.4.1388_6.peg | -
Threonine Synthase | H2O + O-phosphonato-L-homoserine(2-) => phosphate + L-threonine | cytoplasm | 4.2.3.1 | 1077975.4.1387.peg | -
L-Threonine Deaminase | L-threonine => 2-Oxobutanoate + Ammonium | cytoplasm | 4.3.1.19 | 1077975.4.1078_1.peg or 1077975.4.1185_1.peg or 1077975.4.2718_1.peg | -
3-Phospho-D-glycerateNAD+ 2-oxidoreductase | 3-Phospho-D-glycerate + NAD+ <=> 3-phosphonatooxypyruvate(3-) + H+ + NADH | cytoplasm | 1.1.1.95 | 1077975.4.2142.peg or 1077975.4.3237.peg or 1077975.4.4768.peg | -
Phosphoserine Transaminase | 3-phosphonatooxypyruvate(3-) + L-glutamate => 2-Oxoglutarate + O-Phospho-L-serine | cytoplasm | 2.6.1.52 | 1077975.4.1617_2.peg | -
Phosphoserine Phosphatase (L-Serine) | H2O + O-Phospho-L-serine => phosphate + L-serine | cytoplasm | 3.1.3.3 | 1077975.4.2617_4.peg or 1077975.4.266_4.peg or 1077975.4.53_4.peg | -
L-Serine hydro-lyase (adding homocysteine) | Hydrogen sulfide + L-serine => L-cysteine + H2O | cytoplasm | - | g.23931.CDS.1864 | -
Glycine Hydroxymethyltransferase, Reversible | L-serine + 5,6,7,8-Tetrahydrofolate <=> Glycine + H2O + 5,10-Methylenetetrahydrofolate | cytoplasm | 2.1.2.1 | 1077975.4.1107.peg or 1077975.4.1397.peg | -
glycine-cleavage complex | Glycine + H+ + Lipoylprotein => S-Aminomethyldihydrolipoylprotein + CO2 | cytoplasm | 1.4.4.2 | g.23931.CDS.2704 | -
glycine cleavage complex | S-Aminomethyldihydrolipoylprotein + 5,6,7,8-Tetrahydrofolate => Dihydrolipolprotein + 5,10-Methylenetetrahydrofolate + Ammonium | cytoplasm | 2.1.2.10 | (g.23931.CDS.3055 and g.23931.CDS.3230) or g.23931.CDS.4479 or g.23931.CDS.1181 | -
glycine-cleavage complex | Dihydrolipolprotein + NAD+ => H+ + Lipoylprotein + NADH | cytoplasm | 1.8.1.4 | g.23931.CDS.4547 or g.23931.CDS.1026 or (g.23931.CDS.3230 and g.23931.CDS.2704) or unknown genes and g.23931.CDS.3230) | -
sarcosine oxidase | H2O + O2 + Sarcosine => formaldehyde + Glycine + Hydrogen peroxide | cytoplasm | 1.5.3.1 | unknown gene and g.23931.CDS.2338 | -